Protein homeostasis > ubiquitin-proteasome system > ubiquitin-fold protein conjugation > Cullin-based ubiquitylation complexes > SKP1-CUL1-FBX (SCF) E3 ubiquitin ligase complexes > F-BOX substrate adaptor activities > substrate adaptor (EDL)
Gossypium hirsutum, MapMan bin assignment (PLAZA 5.0)

Identifier: 19.2.2.8.1.4.2
Parent bin: Protein homeostasis > ubiquitin-proteasome system > ubiquitin-fold protein conjugation > Cullin-based ubiquitylation complexes > SKP1-CUL1-FBX (SCF) E3 ubiquitin ligase complexes > F-BOX substrate adaptor activities

Genes assigned to this bin (9):
Gohir.A05G370466, Gohir.A05G370600, Gohir.A08G185300, Gohir.A09G011500, Gohir.A12G006100, Gohir.D04G045000, Gohir.D08G203400, Gohir.D09G010500, Gohir.D12G005600
